# Pinene, camphor and geraniol degradation - Methylobacterium tardum
KEGG pathway mtad00907
Organism: Methylobacterium tardum (Prokaryotes > Bacteria > Alphaproteobacteria > Methylobacterium)
Derived from the reference map by orthology, which does not show that the pathway is active here.
Class: Metabolism > Metabolism of terpenoids and polyketides

[Reactions]
3-Hydroxy-3-(4-methylpent-3-en-1-yl)glutaryl-CoA => 7-Methyl-3-oxo-6-octenoyl-CoA. 3-Hydroxy-3-(4-methylpent-3-en-1-yl)glutaryl-CoA <=> 7-Methyl-3-oxo-6-octenoyl-CoA + Acetate (R08090, EC 4.1.3.4). Catalysed by hydroxymethylglutaryl-CoA lyase: M6G65_27890.
(2E)-5-Methylhexa-2,4-dienoyl-CoA => 3-Hydroxy-5-methylhex-4-enoyl-CoA. (2E)-5-Methylhexa-2,4-dienoyl-CoA + H2O <=> 3-Hydroxy-5-methylhex-4-enoyl-CoA (R08093, EC 4.2.1.17). Catalysed by enoyl-CoA hydratase: M6G65_22795; 3-hydroxyacyl-CoA dehydrogenase / enoyl-CoA hydratase / 3-hydroxybutyryl-CoA epimerase: M6G65_00025.
3-Hydroxy-5-methylhex-4-enoyl-CoA => 5-Methyl-3-oxo-4-hexenoyl-CoA. 3-Hydroxy-5-methylhex-4-enoyl-CoA + NAD+ <=> 5-Methyl-3-oxo-4-hexenoyl-CoA + NADH + H+ (R08094, EC 1.1.1.35). Catalysed by 3-hydroxyacyl-CoA dehydrogenase / enoyl-CoA hydratase / 3-hydroxybutyryl-CoA epimerase: M6G65_00025.
cis-2-Methyl-5-isopropylhexa-2,5-dienoyl-CoA => 3-Hydroxy-2,6-dimethyl-5-methylene-heptanoyl-CoA. cis-2-Methyl-5-isopropylhexa-2,5-dienoyl-CoA + H2O <=> 3-Hydroxy-2,6-dimethyl-5-methylene-heptanoyl-CoA (R06411, EC 4.2.1.17). Catalysed by enoyl-CoA hydratase: M6G65_22795; 3-hydroxyacyl-CoA dehydrogenase / enoyl-CoA hydratase / 3-hydroxybutyryl-CoA epimerase: M6G65_00025.
trans-2-Methyl-5-isopropylhexa-2,5-dienoyl-CoA => 3-Hydroxy-2,6-dimethyl-5-methylene-heptanoyl-CoA. trans-2-Methyl-5-isopropylhexa-2,5-dienoyl-CoA + H2O <=> 3-Hydroxy-2,6-dimethyl-5-methylene-heptanoyl-CoA (R06412, EC 4.2.1.17). Catalysed by enoyl-CoA hydratase: M6G65_22795; 3-hydroxyacyl-CoA dehydrogenase / enoyl-CoA hydratase / 3-hydroxybutyryl-CoA epimerase: M6G65_00025.
